# Cables2
Organism: Mus musculus (translated from human by orthology)
Evidence: text mining, prediction, high-throughput screens or automatic expansion of pathway diagrams; not curated as such by hand
Identifier: Q8K3M5
Protein name: CDK5 and ABL1 enzyme substrate 2

Text-mined or predicted regulation:
1. Znf263 (Zinc finger protein 263) regulates transcription of Cables2 [PAZAR, DoRothEA confidence D; PMID 19887448]
2. Transcription factors without a cited paper, each regulates transcription of Cables2: Cebpa, E2f4, Egr1, Esr1, Ets1, Fos, Foxa1, Hnf4a, Tfap2c [PAZAR, DoRothEA confidence D]; Ctcf [ENCODE-proximal, PAZAR, DoRothEA confidence D]; E2f1 [ARACNe-GTEx, PAZAR, DoRothEA confidence D]; Esrra, Gtf2b [ENCODE-proximal]; Mbd3 [ReMap, DoRothEA confidence D]; Stat1 [ENCODE-proximal, HOCOMOCO, PAZAR, DoRothEA confidence C]